Organism: Capsicum annuum
Source: MapMan bin assignment (PLAZA 5.0)

Genes assigned to this bin (2):
- CAN.G4518.1
- CAN.G14.11

MapMan bin: Lipid metabolism > lipid degradation > phospholipase activities > phospholipase D activities > phospholipase D (PLD-zeta)
Identifier: 5.7.2.4.5
Parent bin: Lipid metabolism > lipid degradation > phospholipase activities > phospholipase D activities
